EMBL GEMs Erwinia mallotivora BT MARDI: Phosphate and sulfur
Organism: Erwinia mallotivora BT MARDI
4 reactions and 2 genes.
The model file names no subsystems; reactions are grouped by the subsystem or pathway that their identifiers have in BiGG, VMH, KEGG or MetaCyc, so a group may be only a fragment of its pathway.

1. FmnRD dependent monooxygenase  methanesulfonate
   Methanesulfonate + O2 + Flavin mononucleotide reduced → Formaldehyde + FMN + H+ + H2O + Sulfite  (cytosol)
   Genes: WP_034936235.1

2. Sulfite reductase  NADPH2, EC 1.8.1.2
   4 H+ + 3 NADPH + Sulfite → 3 H2O + Hydrogen sulfide + 3 NADP+  (cytosol)
   Genes: OCH36_RS10800

3. FMN dependent monooxygenase  hexanesulfonate
   O2 + Flavin mononucleotide reduced + Hexanesulfonate → FMN + H+ + H2O + Sulfite + Hexanal  (cytosol)
   Genes: WP_034936235.1

4. FMN dependent monooxygenase  taurine
   O2 + Taurine + Flavin mononucleotide reduced → FMN + H+ + H2O + Sulfite + Aminoacetaldehyde  (cytosol)
   Genes: WP_034936235.1